Glycolysis in Riptortus pedestris

Class: Carbohydrate degradation. Proteins placed by automatic annotation (unreviewed entries).

Sub-pathway: D-glyceraldehyde 3-phosphate from glycerone phosphate
Step 1 of 1: triose-phosphate isomerase (EC 5.3.1.1). Genes: R4WII2
  D-glyceraldehyde 3-phosphate = dihydroxyacetone phosphate [RHEA:18585]

Sub-pathway: pyruvate from D-glyceraldehyde 3-phosphate
Step 1 of 5: glyceraldehyde-3-phosphate dehydrogenase (phosphorylating) (EC 1.2.1.12); glyceraldehyde-3-phosphate dehydrogenase (NAD(P)(+)) (phosphorylating) (EC 1.2.1.59). Genes: R4WD44
  D-glyceraldehyde 3-phosphate + phosphate + NAD(+) = (2R)-3-phospho-glyceroyl phosphate + NADH + H(+) [RHEA:10300]
Step 2 of 5: phosphoglycerate kinase (EC 2.7.2.3). Genes: R4WDR4
  (2R)-3-phosphoglycerate + ATP = (2R)-3-phospho-glyceroyl phosphate + ADP [RHEA:14801]
Step 5 of 5: pyruvate kinase (EC 2.7.1.40). Genes: R4WDM9
  pyruvate + ATP = phosphoenolpyruvate + ADP + H(+) [RHEA:18157]

Not placed at a step:
Other members. Genes: R4WCU2
